RNA polymerase - Staphylococcus simulans
KEGG pathway ssif03020
Organism: Staphylococcus simulans (Prokaryotes > Bacteria > Bacilli > Staphylococcus)
Projected from a reference pathway through KEGG orthologs, so not all of it need apply to this organism.
Class: Genetic Information Processing > Transcription

[Genes]
  rpoB (AL483_08855): DNA-directed RNA polymerase subunit beta [K03043; EC 2.7.7.6]
  rpoC (AL483_08850): DNA-directed RNA polymerase subunit beta' [K03046; EC 2.7.7.6]
  AL483_01275: DNA-directed RNA polymerase subunit alpha [K03040; EC 2.7.7.6]
  AL483_05830: DNA-directed RNA polymerase subunit omega [K03060; EC 2.7.7.6]
  AL483_01720: DNA-directed RNA polymerase subunit delta [K03048]
